Thiamine diphosphate biosynthesis in Paenibacillus methanolicus

Class: Cofactor biosynthesis. Proteins placed by automatic annotation (unreviewed entries).

Sub-pathway: thiamine phosphate from 4-amino-2-methyl-5-diphosphomethylpyrimidine and 4-methyl-5-(2-phosphoethyl)-thiazole
Step 1 of 1: thiamine phosphate synthase (EC 2.5.1.3). Genes: thiE (BCM02_113165, A0A5S5BUE4)
  2-(2-carboxy-4-methylthiazol-5-yl)ethyl phosphate + 4-amino-2-methyl-5-(diphosphooxymethyl)pyrimidine + 2 H(+) = thiamine phosphate + CO2 + diphosphate [RHEA:47848]
  4-methyl-5-(2-phosphooxyethyl)-thiazole + 4-amino-2-methyl-5-(diphosphooxymethyl)pyrimidine + H(+) = thiamine phosphate + diphosphate [RHEA:22328]
  2-[(2R,5Z)-2-carboxy-4-methylthiazol-5(2H)-ylidene]ethyl phosphate + 4-amino-2-methyl-5-(diphosphooxymethyl)pyrimidine + 2 H(+) = thiamine phosphate + CO2 + diphosphate [RHEA:47844]

Sub-pathway: thiamine diphosphate from thiamine phosphate
Step 1 of 1: thiamine-phosphate kinase (EC 2.7.4.16). Genes: thiL (BCM02_11881, A0A5S5BP24)
  thiamine phosphate + ATP = thiamine diphosphate + ADP [RHEA:15913]

Not placed at a step:
Member: glycine oxidase (EC 1.4.3.19). Genes: BCM02_113167 (A0A5S5BSC4)
  glycine + O2 + H2O = glyoxylate + H2O2 + NH4(+) [RHEA:11532]
Member: tRNA uracil 4-sulfurtransferase (EC 2.8.1.4). Genes: thiI (BCM02_102558, A0A5S5CF40)
  [ThiI sulfur-carrier protein]-S-sulfanyl-L-cysteine + a uridine in tRNA + 2 reduced [2Fe-2S]-[ferredoxin] + ATP + H(+) = [ThiI sulfur-carrier protein]-L-cysteine + a 4-thiouridine in tRNA + 2 oxidized [2Fe-2S]-[ferredoxin] + AMP + diphosphate [RHEA:24176]
  [ThiS sulfur-carrier protein]-C-terminal Gly-Gly-AMP + S-sulfanyl-L-cysteinyl-[cysteine desulfurase] + AH2 = [ThiS sulfur-carrier protein]-C-terminal-Gly-aminoethanethioate + L-cysteinyl-[cysteine desulfurase] + A + AMP + 2 H(+) [RHEA:43340]
Member: phosphomethylpyrimidine synthase (EC 4.1.99.17). Genes: thiC (BCM02_113163, A0A5S5BUK1)
  5-amino-1-(5-phospho-beta-D-ribosyl)imidazole + S-adenosyl-L-methionine = 4-amino-2-methyl-5-(phosphooxymethyl)pyrimidine + CO + 5'-deoxyadenosine + formate + L-methionine + 3 H(+) [RHEA:24840]
Member: thiazole synthase (EC 2.8.1.10). Genes: thiG (BCM02_113166, A0A5S5BW48)
  [ThiS sulfur-carrier protein]-C-terminal-Gly-aminoethanethioate + 2-iminoacetate + 1-deoxy-D-xylulose 5-phosphate = [ThiS sulfur-carrier protein]-C-terminal Gly-Gly + 2-[(2R,5Z)-2-carboxy-4-methylthiazol-5(2H)-ylidene]ethyl phosphate + 2 H2O + H(+) [RHEA:26297]
